One subsystem of Path2Models BMID000000140588, a genome-scale metabolic model of Frankia sp. (strain EAN1pec): 31 reactions and 119 genes.
The model assigns no subsystems; reactions are grouped by the KEGG pathway of their KEGG reaction, so a group may be only a fragment of its pathway. Arrows are two-way because the pipeline did not curate directions.

- H2O + 2-Hydroxy-6-oxonona-2,4-diene-1,9-dioate <-> H(+) + succinate(2-) + 2-Hydroxy-2,4-pentadienoate in the intracellular. 2-Hydroxy-6-oxonona-2,4-diene-1,9-dioate succinylhydrolase (EC 3.7.1.-), encoded by Franean1_2894.
- H2O + 2-Hydroxy-2,4-pentadienoate <-> 4-hydroxy-2-oxopentanoate in the intracellular. R02601 (EC 4.2.1.-, 4.2.1.80), encoded by Franean1_2884.
- pyruvate + acetaldehyde <-> 4-hydroxy-2-oxopentanoate in the intracellular. 4-hydroxy-2-oxopentanoate pyruvate-lyase (acetaldehyde-forming) (EC 4.1.3.39), encoded by Franean1_2882 or Franean1_4743 or MetaCyc_GHPI_4758_MONOMER.
- H2O + 2-hydroxy-6-ketononatrienedioate <-> H(+) + fumarate(2-) + 2-Hydroxy-2,4-pentadienoate in the intracellular. R06789 (EC 3.7.1.-, 3.7.1.14), encoded by Franean1_2894.
- H(+) + 2-Hydroxy-6-oxonona-2,4-diene-1,9-dioate <-> dioxygen + 3-(2,3-dihydroxyphenyl)propanoate in the intracellular. R04376 (EC 1.13.11.16), encoded by Franean1_2892 or Franean1_4746.
- H2O + NAD(+) + 3-(2,3-dihydroxyphenyl)propanoate <-> H(+) + NADH(2-) + 3-(3-hydroxyphenyl)propanoate + dioxygen in the intracellular. 3-(3-hydroxyphenyl)propanoate,NADH:oxygen oxidoreductase (2-hydroxylating) (EC 1.14.13.127), encoded by Franean1_3055 or Franean1_4747.
- H(+) + NADH(2-) + 3-coumarate + dioxygen <-> 2,3-dihydroxy-trans-cinnamate + H2O + NAD(+) in the intracellular. (2E)-3-(3-hydroxyphenyl)prop-2-enoate,NADH:oxygen oxidoreductase (2-hydroxylating) (EC 1.14.13.127), encoded by Franean1_3055 or Franean1_4747.
- H(+) + 2-hydroxy-6-ketononatrienedioate <-> 2,3-dihydroxy-trans-cinnamate + dioxygen in the intracellular. R06788 (EC 1.13.11.16), encoded by Franean1_2892 or Franean1_4746.
- H2O + dioxygen + phenylethylamine <-> NH4(+) + hydrogen peroxide + phenylacetaldehyde in the intracellular. Phenethylamine:oxygen oxidoreductase (deaminating) (EC 1.4.3.21, 1.4.3.22, 1.4.3.4, 1.4.3.6), encoded by Franean1_7247 or MetaCyc_GHPI_7283_MONOMER.
- H2O + D-phenylalanine zwitterion + an oxidized electron acceptor <-> NH4(+) + keto-phenylpyruvate + AH2 in the intracellular. D-phenylalanine:acceptor oxidoreductase (deaminating) (EC 1.4.99.1), encoded by Franean1_1275.
- H(+) + H2O + 2-phenylacetamide <-> H(+) + NH4(+) + phenylacetate in the intracellular. 2-phenylacetamide amidohydrolase (EC 3.5.1.4), encoded by Franean1_4139 or Franean1_6900.
- H2O + NAD(+) + L-phenylalanine <-> H(+) + NADH(2-) + NH4(+) + keto-phenylpyruvate in the intracellular. L-phenylalanine:NAD+ oxidoreductase (deaminating) (EC 1.4.1.20, 1.4.1.9), encoded by Franean1_1917.
- H(+) + NADH(2-) + dioxygen + (2E)-3-phenylprop-2-enoate <-> (2E)-3-(cis-5,6-dihydroxycyclohexa-1,3-dien-1-yl)prop-2-enoate + NAD(+) in the intracellular. trans-cinnamate,NADH:oxygen oxidoreductase (2,3-hydroxylating) (EC 1.14.12.19), encoded by Franean1_2087.
- H(+) + NADH(2-) + 3-phenylpropionate + dioxygen <-> 3-(cis-5,6-dihydroxycyclohexa-1,3-dienyl)propanoate + NAD(+) in the intracellular. 3-phenylpropanoate,NADH:oxygen oxidoreductase (2,3-hydroxylating) (EC 1.14.12.19), encoded by Franean1_2087.
- H(+) + NADH(2-) + 3-oxoadipyl-CoA(5-) <-> 3-hydroxyadipyl-CoA + NAD(+) in the intracellular. (S)-3-hydroxyacyl-CoA:NAD+ oxidoreductase (EC 1.1.1.157, 1.1.1.35), encoded by Franean1_1037 or Franean1_2189 or Franean1_2944 or MetaCyc_GHPI_2210_MONOMER or MetaCyc_GHPI_2964_MONOMER or MetaCyc_GHPI_3036_MONOMER or MetaCyc_GHPI_5200_MONOMER.
- H2O + 2,3-didehydroadipoyl-CoA <-> 3-hydroxyadipyl-CoA in the intracellular. (3S)-3-hydroxyacyl-CoA hydro-lyase (EC 4.2.1.17), encoded by Franean1_0345 or Franean1_2008 or Franean1_2500 or Franean1_2705 or Franean1_2924 or Franean1_3139 or Franean1_4186 or Franean1_4567 or Franean1_2944.
- H(+) + NADH(2-) + acetyl-CoA(4-) <-> CoA + acetaldehyde + NAD(+) in the intracellular. acetaldehyde:NAD+ oxidoreductase (CoA-acetylating) (EC 1.2.1.10), encoded by Franean1_2883 or Franean1_4744 or MetaCyc_GHPI_353_MONOMER or MetaCyc_GHPI_627_MONOMER or MetaCyc_GHPI_910_MONOMER or MetaCyc_GHPI_1806_MONOMER or MetaCyc_GHPI_2395_MONOMER or MetaCyc_GHPI_2522_MONOMER or MetaCyc_GHPI_2736_MONOMER or MetaCyc_GHPI_2903_MONOMER or MetaCyc_GHPI_2960_MONOMER or MetaCyc_GHPI_2988_MONOMER or MetaCyc_GHPI_3143_MONOMER or MetaCyc_GHPI_3298_MONOMER or MetaCyc_GHPI_3313_MONOMER or MetaCyc_GHPI_3393_MONOMER or MetaCyc_GHPI_3715_MONOMER or MetaCyc_GHPI_4293_MONOMER or MetaCyc_GHPI_4304_MONOMER or MetaCyc_GHPI_4473_MONOMER or MetaCyc_GHPI_4531_MONOMER or MetaCyc_GHPI_4542_MONOMER or MetaCyc_GHPI_4609_MONOMER or MetaCyc_GHPI_4691_MONOMER or MetaCyc_GHPI_4748_MONOMER or MetaCyc_GHPI_4759_MONOMER or MetaCyc_GHPI_5413_MONOMER or MetaCyc_GHPI_5538_MONOMER or MetaCyc_GHPI_5790_MONOMER or MetaCyc_GHPI_6891_MONOMER or MetaCyc_GHPI_6893_MONOMER or MetaCyc_GHPI_6944_MONOMER or MetaCyc_GHPI_7221_MONOMER.
- H(+) + NADH(2-) + phenylacetaldehyde <-> 2-phenylethanol + NAD(+) in the intracellular. Phenylethylalcohol:NAD+ oxidoreductase (EC 1.1.1.1, 1.1.1.90), encoded by MetaCyc_GHPI_93_MONOMER or MetaCyc_GHPI_97_MONOMER or MetaCyc_GHPI_350_MONOMER or MetaCyc_GHPI_472_MONOMER or MetaCyc_GHPI_595_MONOMER or MetaCyc_GHPI_995_MONOMER or MetaCyc_GHPI_1513_MONOMER or MetaCyc_GHPI_1589_MONOMER or MetaCyc_GHPI_1602_MONOMER or MetaCyc_GHPI_2748_MONOMER or MetaCyc_GHPI_2883_MONOMER or MetaCyc_GHPI_2884_MONOMER or MetaCyc_GHPI_2945_MONOMER or MetaCyc_GHPI_2947_MONOMER or MetaCyc_GHPI_3253_MONOMER or MetaCyc_GHPI_3688_MONOMER or MetaCyc_GHPI_3753_MONOMER or MetaCyc_GHPI_3764_MONOMER or MetaCyc_GHPI_3855_MONOMER or MetaCyc_GHPI_4007_MONOMER or MetaCyc_GHPI_4186_MONOMER or MetaCyc_GHPI_4244_MONOMER or MetaCyc_GHPI_4530_MONOMER or MetaCyc_GHPI_4543_MONOMER or MetaCyc_GHPI_4584_MONOMER or MetaCyc_GHPI_4614_MONOMER or MetaCyc_GHPI_4692_MONOMER or MetaCyc_GHPI_4753_MONOMER or MetaCyc_GHPI_4785_MONOMER or MetaCyc_GHPI_5056_MONOMER or MetaCyc_GHPI_5081_MONOMER or MetaCyc_GHPI_5415_MONOMER or MetaCyc_GHPI_6250_MONOMER or MetaCyc_GHPI_6259_MONOMER or MetaCyc_GHPI_6400_MONOMER or MetaCyc_GHPI_6401_MONOMER or MetaCyc_GHPI_6877_MONOMER or MetaCyc_GHPI_7105_MONOMER or MetaCyc_GHPI_7190_MONOMER.
- H2O + dioxygen + L-phenylalanine <-> NH4(+) + keto-phenylpyruvate + hydrogen peroxide in the intracellular. L-Phenylalanine:oxygen oxidoreductase (deaminating) (EC 1.4.3.2), encoded by Franean1_1917.
- CO(2) + (2-hydroxyphenyl)acetate <-> keto-phenylpyruvate + dioxygen in the intracellular. Phenylpyruvate:oxygen oxidoreductase (hydroxylating,decarboxylating) (EC 1.13.11.27), encoded by Franean1_3786 or MetaCyc_GHPI_3800_MONOMER.
- 5,6,7,8-tetrahydrobiopterin + dioxygen + L-phenylalanine <-> H2O + D-erythro-7,8-dihydrobiopterin + L-tyrosine zwitterion in the intracellular. L-Phenylalanine,tetrahydrobiopterin:oxygen oxidoreductase (4-hydroxylating) (EC 1.14.16.1), encoded by Franean1_5444.
- dioxygen + L-phenylalanine <-> CO(2) + 2-phenylacetamide in the intracellular. L-Phenylalanine:oxygen 2-oxidoreductase (decarboxylating) (EC 1.11.1.21, 1.11.1.7), encoded by Franean1_1533.
- H2O + 2-(1,2-epoxy-1,2-dihydrophenyl)acetyl-CoA + NADP(+) <-> H(+) + dioxygen + phenylacetyl-CoA(4-) + NADPH in the intracellular. phenylacetyl-CoA:oxygen oxidoreductase (1,2-epoxidizing) (EC 1.14.13.149), no gene assigned.
- diphosphate(3-) + AMP + phenylacetyl-CoA(4-) <-> CoA + ATP + phenylacetate in the intracellular. Phenylacetate:CoA ligase (EC 6.2.1.-, 6.2.1.30), encoded by Franean1_2156 or Franean1_3613.
- 2-oxoglutarate + L-phenylalanine <-> keto-phenylpyruvate + L-glutamate in the intracellular. L-Phenylalanine:2-oxoglutarate aminotransferase (EC 2.6.1.1, 2.6.1.24, 2.6.1.42, 2.6.1.5, 2.6.1.57, 2.6.1.58, 2.6.1.60, 2.6.1.7, 2.6.1.9), encoded by Franean1_1917 or MetaCyc_GHPI_6092_MONOMER.
- pyruvate + L-phenylalanine <-> keto-phenylpyruvate + L-alanine zwitterion in the intracellular. L-phenylalanine:pyruvate aminotransferase (EC 2.6.1.58), encoded by Franean1_1917.
- H(+) + S-adenosyl-L-homocysteine + feruloyl-CoA <-> S-adenosyl-L-methionine + caffeoyl-CoA in the intracellular. S-Adenosyl-L-methionine:caffeoyl-CoA 3-O-methyltransferase (EC 2.1.1.104), encoded by Franean1_1915.
- CoA + 3-oxoadipyl-CoA(5-) <-> acetyl-CoA(4-) + succinyl-CoA(5-) in the intracellular. Succinyl-CoA:acetyl-CoA C-acyltransferase (EC 2.3.1.-, 2.3.1.16, 2.3.1.174), encoded by Franean1_1960 or Franean1_3017 or Franean1_3657 or Franean1_4557 or Franean1_5179 or Franean1_6477 or Franean1_7193.
- H2O + oxepin-CoA <-> 3-oxo-5,6-dehydrosuberyl-CoA semialdehyde in the intracellular. 2-oxepin-2(3H)-ylideneacetyl-CoA hydrolyase (EC 3.7.1.16), no gene assigned.
- H2O + 3-oxo-5,6-dehydrosuberyl-CoA semialdehyde + NADP(+) <-> 2 H(+) + 3-oxo-5,6-dehydrosuberyl-CoA + NADPH in the intracellular. 3-oxo-5,6-dehydrosuberyl-CoA semialdehyde:NADP+ oxidoreductase (EC 1.17.1.7), no gene assigned.
- oxepin-CoA <-> 2-(1,2-epoxy-1,2-dihydrophenyl)acetyl-CoA in the intracellular. 2-(1,2-epoxy-1,2-dihydrophenyl)acetyl-CoA isomerase (EC 5.3.3.18), encoded by MetaCyc_GHPI_6291_MONOMER.

Genes: Franean1_2882, Franean1_4743, MetaCyc_GHPI_4758_MONOMER, Franean1_2156, Franean1_3613, Franean1_2884, Franean1_2894, Franean1_2892, Franean1_4746, Franean1_3055, Franean1_4747, Franean1_7247, MetaCyc_GHPI_7283_MONOMER, Franean1_3786, MetaCyc_GHPI_3800_MONOMER, Franean1_1917, MetaCyc_GHPI_6092_MONOMER, Franean1_1275, Franean1_4139, Franean1_6900, Franean1_2087, Franean1_5444, Franean1_1915, Franean1_1533, Franean1_0345, Franean1_2008, Franean1_2500, Franean1_2705, Franean1_2924, Franean1_3139, Franean1_4186, Franean1_4567, Franean1_2944, Franean1_1037, Franean1_2189, MetaCyc_GHPI_2210_MONOMER, MetaCyc_GHPI_2964_MONOMER, MetaCyc_GHPI_3036_MONOMER, MetaCyc_GHPI_5200_MONOMER, Franean1_1960, Franean1_3017, Franean1_3657, Franean1_4557, Franean1_5179, Franean1_6477, Franean1_7193, Franean1_2883, Franean1_4744, MetaCyc_GHPI_353_MONOMER, MetaCyc_GHPI_627_MONOMER, MetaCyc_GHPI_910_MONOMER, MetaCyc_GHPI_1806_MONOMER, MetaCyc_GHPI_2395_MONOMER, MetaCyc_GHPI_2522_MONOMER, MetaCyc_GHPI_2736_MONOMER, MetaCyc_GHPI_2903_MONOMER, MetaCyc_GHPI_2960_MONOMER, MetaCyc_GHPI_2988_MONOMER, MetaCyc_GHPI_3143_MONOMER, MetaCyc_GHPI_3298_MONOMER, MetaCyc_GHPI_3313_MONOMER, MetaCyc_GHPI_3393_MONOMER, MetaCyc_GHPI_3715_MONOMER, MetaCyc_GHPI_4293_MONOMER, MetaCyc_GHPI_4304_MONOMER, MetaCyc_GHPI_4473_MONOMER, MetaCyc_GHPI_4531_MONOMER, MetaCyc_GHPI_4542_MONOMER, MetaCyc_GHPI_4609_MONOMER, MetaCyc_GHPI_4691_MONOMER, MetaCyc_GHPI_4748_MONOMER, MetaCyc_GHPI_4759_MONOMER, MetaCyc_GHPI_5413_MONOMER, MetaCyc_GHPI_5538_MONOMER, MetaCyc_GHPI_5790_MONOMER, MetaCyc_GHPI_6891_MONOMER, MetaCyc_GHPI_6893_MONOMER, MetaCyc_GHPI_6944_MONOMER, MetaCyc_GHPI_7221_MONOMER, MetaCyc_GHPI_6291_MONOMER, MetaCyc_GHPI_93_MONOMER, MetaCyc_GHPI_97_MONOMER, MetaCyc_GHPI_350_MONOMER, MetaCyc_GHPI_472_MONOMER, MetaCyc_GHPI_595_MONOMER, MetaCyc_GHPI_995_MONOMER, MetaCyc_GHPI_1513_MONOMER, MetaCyc_GHPI_1589_MONOMER, MetaCyc_GHPI_1602_MONOMER, MetaCyc_GHPI_2748_MONOMER, MetaCyc_GHPI_2883_MONOMER, MetaCyc_GHPI_2884_MONOMER, MetaCyc_GHPI_2945_MONOMER, MetaCyc_GHPI_2947_MONOMER, MetaCyc_GHPI_3253_MONOMER, MetaCyc_GHPI_3688_MONOMER, MetaCyc_GHPI_3753_MONOMER, MetaCyc_GHPI_3764_MONOMER, MetaCyc_GHPI_3855_MONOMER, MetaCyc_GHPI_4007_MONOMER, MetaCyc_GHPI_4186_MONOMER, MetaCyc_GHPI_4244_MONOMER, MetaCyc_GHPI_4530_MONOMER, MetaCyc_GHPI_4543_MONOMER, MetaCyc_GHPI_4584_MONOMER, MetaCyc_GHPI_4614_MONOMER, MetaCyc_GHPI_4692_MONOMER, MetaCyc_GHPI_4753_MONOMER, MetaCyc_GHPI_4785_MONOMER, MetaCyc_GHPI_5056_MONOMER, MetaCyc_GHPI_5081_MONOMER, MetaCyc_GHPI_5415_MONOMER, MetaCyc_GHPI_6250_MONOMER, MetaCyc_GHPI_6259_MONOMER, MetaCyc_GHPI_6400_MONOMER, MetaCyc_GHPI_6401_MONOMER, MetaCyc_GHPI_6877_MONOMER, MetaCyc_GHPI_7105_MONOMER, MetaCyc_GHPI_7190_MONOMER

Subsystem: Phenylalanine metabolism